Methylglyoxal degradation in Acinetobacter celticus

Class: Secondary metabolite metabolism. Proteins placed by automatic annotation (unreviewed entries).

Sub-pathway: (R)-lactate from methylglyoxal
Step 1 of 2: lactoylglutathione lyase (EC 4.4.1.5). Genes: BBP83_03785 (A0A1C3CY33)
  (R)-S-lactoylglutathione = methylglyoxal + glutathione [RHEA:19069]
Step 2 of 2: hydroxyacylglutathione hydrolase (EC 3.1.2.6). Genes: gloB (BBP83_06160, A0A1C3CW80)
  an S-(2-hydroxyacyl)glutathione + H2O = a 2-hydroxy carboxylate + glutathione + H(+) [RHEA:21864]
